Sulfur relay system - Nomia melanderi (Alkali bee)
KEGG pathway nmea04122
Organism: Nomia melanderi (Alkali bee) (Eukaryotes > Animals > Insects > Hymenoptera)
Genes are placed on KEGG's reference pathway by orthology. The organism may not use every step.
Class: Genetic Information Processing > Folding, sorting and degradation

[Interactions and regulation (reference wiring, genes placed by orthology)]
* Ctu1 activates Ctu2.
* Nfs1 activates Uba4.
* Urm1 activates Uba4.

[Genes]
* Nfs1 (116424904): cysteine desulfurase, mitochondrial-like isoform X1 [K04487; EC 2.8.1.7]
* Urm1 (116433150): ubiquitin-related modifier 1 [K12161]
* Uba4 (116426925): adenylyltransferase and sulfurtransferase MOCS3 [K11996; EC 2.7.7.80, 2.8.1.11]
* Ctu1 (116430611): cytoplasmic tRNA 2-thiolation protein 1 [K14168; EC 2.7.7.-]
* Ctu2 (116423851): cytoplasmic tRNA 2-thiolation protein 2-B [K14169]
